Familial hyperlipidemia type 5
Organism: Mus musculus. WikiPathways WP5112.
This pathway was inferred from Homo sapiens pathway WP5112.gpml (WP5112_r141693) with a 86.0% conversion rate.
Classified as: disease pathway; familial hyperlipidemia; hyperlipoproteinemia type V; hepatocyte

Familial hyperlipidemias are classified according to the Fredrickson classification. Type V familial hyperlipidemia is also known as combined hyperlipidemia as it look like a combination of type I and type IV. In type V familial hyperlipidemia there is an increase in both chylomicrons and VLDL. Both of the lipoproteins are hydrolyzed by LPL. However, this is mainly caused by mutations in APOA5. APOA5 plays a role in stablizing the APOC2-LPL complex, which is needed to hydrolize VLDL and chylomicrons. Mutations in APOA5 would therefore lead to instability of this complex and less hydrolysis. Some cases have also shown a decrease in LPL itself, which was mostly linked to the VLDL increase.

Steps of the pathway (the order is not curated; it follows the arrows of the diagram):
1. Chylomicron => HDL (PMID 32198194)
2. Chylomicron => Chylomicron remnant (catalysed by Lpl (itself stimulated by Apoc2 (itself catalysed by Apoa5)); PMID 32198194)
3. Chylomicron remnant -> Lrp1 (dashed line; transport; PMID 32198194)
4. Chylomicron remnant -> Ldlr (dashed line; transport; PMID 32198194)
5. Lrp1 -> (Cholesterol, Triglyceride, Phospholipid) (dashed line; transport; PMID 22461740, 32198194)
6. Ldlr -> (Cholesterol, Triglyceride, Phospholipid) (dashed line; transport; PMID 22461740, 32198194)
7. Apoa5 -> Chylomicron increase (PMID 12655414)
8. Chylomicron increase -> Hyperlipoproteinemia type V
9. Lmf1 stimulates Lpl (catalysed by Sel1l; PMID 29100061)
10. Lpl binds Gpihbp1 (PMID 29100061)
11. Lpl -> VLDL increase (PMID 12655414)
12. Gpihbp1 => Gpihbp1:Lpl complex (PMID 29100061)
13. VLDL increase -> Hyperlipoproteinemia type V
14. Familial hyperlipidemia -> Type V
15. Type V -> Hyperlipoproteinemia type V
16. Apoa5 -> VLDL increase (PMID 12655414)
17. Cholesterol => HDL (catalysed by Lcat; PMID 28766509)
18. HDL => VLDL (catalysed by CETP; PMID 26247089, 23055695, 24426196)
19. HDL => IDL (catalysed by CETP; PMID 26247089, 23055695, 24426196)
20. VLDL => IDL (catalysed by Gpihbp1:Lpl complex (itself stimulated by Apoc2 (itself catalysed by Apoa5)); PMID 26247089, 29100061)
21. VLDL => HDL (catalysed by CETP; PMID 26247089, 23055695, 24426196)
22. IDL -> Lrp1 (dashed line; transport; PMID 31676439)
23. IDL => LDL (catalysed by Lipc; PMID 26247089, 24426196)
24. IDL => HDL (catalysed by CETP; PMID 26247089, 23055695, 24426196)
25. LDL -> Ldlr (dashed line; transport; PMID 31676439, 22461740)
26. Lipoprotein => HDL (catalysed by Apoa2:Apoa4:Apoa1:Pltp complex; PMID 30249788, 30333156, 28766509, 32120838, 31462513)

Gene products (14): Sel1l, Apoa2, Lrp1, Apoa4, Lipc, Apoa1, Lcat, Ldlr, Pltp, Lpl, Lmf1, Gpihbp1, Apoc2, Apoa5

Small molecules: Chylomicron, Chylomicron remnant, VLDL, Cholesterol, HDL, LDL, Lipoprotein, IDL, Triglyceride, Phospholipid

Diagram labels: Hepatocyte; Legend; Gene/protein; Metabolite
References:
- Todur SP et al. (2013) Association of CETP and LIPC Gene Polymorphisms with HDL and LDL Sub-fraction Levels in a Group of Indian Subjects: A Cross-Sectional Study. Indian J Clin Biochem. PMID 24426196
- Nagasaka H et al. (2003) Two cases with transient lipoprotein lipase (LPL) activity impairment: evidence for the possible involvement of an LPL inhibitor. Eur J Pediatr. PMID 12655414
- Wolska A et al. (2017) Apolipoprotein C-II: New findings related to genetics, biochemistry, and role in triglyceride metabolism. Atherosclerosis. PMID 29100061
- Goldberg AS et al. (2012) Cholesteryl ester transfer protein inhibitors for dyslipidemia: focus on dalcetrapib. Drug Des Devel Ther. PMID 23055695
- Huang A et al. (2018) Sexually Dimorphic Regulation of EET Synthesis and Metabolism: Roles of Estrogen. Front Pharmacol. PMID 30420806
- Burnett JR et al. (1993) Familial Lipoprotein Lipase Deficiency . PMID 20301485
- Lucero D et al. (2020) Interleukin 10 promotes macrophage uptake of HDL and LDL by stimulating fluid-phase endocytosis. Biochim Biophys Acta Mol Cell Biol Lipids. PMID 31676439
- Liu M et al. (2019) N-terminal mutation of apoA-I and interaction with ABCA1 reveal mechanisms of nascent HDL biogenesis. J Lipid Res. PMID 30249788
- Boughanem H et al. (2020) Association between theAPOA2rs3813627 Single Nucleotide Polymorphism and HDL and APOA1 Levels Through BMI. Biomedicines. PMID 32120838
- Chait A et al. (2020) Remnants of the Triglyceride-Rich Lipoproteins, Diabetes, and Cardiovascular Disease. Diabetes. PMID 32198194
- Geller AS et al. (2018) Genetic and secondary causes of severe HDL deficiency and cardiovascular disease. J Lipid Res. PMID 30333156
- Go GW et al. (2012) Low-density lipoprotein receptor (LDLR) family orchestrates cholesterol homeostasis. Yale J Biol Med. PMID 22461740
- Feingold KR (2000) Introduction to Lipids and Lipoproteins . PMID 26247089
- Obinata H et al. (2019) Identification of ApoA4 as a sphingosine 1-phosphate chaperone in ApoM- and albumin-deficient mice. J Lipid Res. PMID 31462513
- Tosheska Trajkovska K et al. (2017) High-density lipoprotein metabolism and reverse cholesterol transport: strategies for raising HDL cholesterol. Anatol J Cardiol. PMID 28766509